One subsystem of Haecon_GEMv03_fromWorm (haecon-GEM), a genome-scale metabolic model of Haemonchus contortus: 86 reactions and 53 genes.

- dimethylallyl-PP + farnesyl-PP => PPi + trans,trans,cis-geranyl-geranyl-pp in the cytosol. MAR01532 (EC 2.5.1.10), encoded by V3C99_004842. PMID 9741684, 9054372.
- 16 isopentenyl-pPP + trans,trans,cis-geranyl-geranyl-pp => dehydrodolichol-diphosphate + 16 PPi in the cytosol. (2E,6E)-farnesyl-diphosphate:isopentenyl-diphosphate cistransferase (adding 10-55 isopentenyl units) (EC 2.5.1.87), encoded by V3C99_004124.
- dehydrodolichol-diphosphate + H2O => dehydrodolichol-phosphate + H+ + Pi in the cytosol. MAR07258, no gene assigned.
- dehydrodolichol-phosphate + H2O => dehydrodolichol + Pi in the cytosol. MAR07259, no gene assigned.
- dehydrodolichol + H+ + NADPH => dolichol + NADP+ in the cytosol. MAR07260, no gene assigned.
- CTP + dolichol => CDP + dolichyl-phosphate + H+ in the cytosol. CTP:dolichol O-phosphotransferase (EC 2.7.1.108), encoded by V3C99_002944.
- dolichyl-phosphate + UDP-N-acetylglucosamine => N-acetyl-D-glucosaminyldiphosphodolichol + UMP in the cytosol. UDP-N-acetyl-D-glucosamine:dolichyl-phosphate N-acetyl-D-glucosamine phosphotransferase (EC 2.7.8.15), encoded by V3C99_015223.
- N-acetyl-D-glucosaminyldiphosphodolichol + UDP-N-acetylglucosamine => H+ + N,N-chitobiosyldiphosphodolichol + UDP in the cytosol. MAR07265 (EC 2.4.1.141), encoded by V3C99_016416 or V3C99_016511.
- GDP-mannose + N,N-chitobiosyldiphosphodolichol => beta-D-mannosyldiacetylchitobiosyldiphosphodolichol + GDP + H+ in the cytosol. MAR07266 (EC 2.4.1.142), encoded by V3C99_001773.
- beta-D-mannosyldiacetylchitobiosyldiphosphodolichol + GDP-mannose => alpha-D-mannosyl-beta-D-mannosyl-diacetylchitobiosyldiphosphodolichol + GDP + H+ in the cytosol. GDPmannose:glycolipid 1,3-alpha-D-mannosyltransferase (EC 2.4.1.132), encoded by V3C99_012156 or V3C99_016053.
- alpha-D-mannosyl-beta-D-mannosyl-diacetylchitobiosyldiphosphodolichol + GDP-mannose => G00005 + GDP + H+ in the cytosol. GDP-D-mannose:D-Man-alpha-(1->3)-D-Man-beta-(1->4)-D-GlcNAc-beta-(1->4)-D-GlcNAc-diphosphodolichol alpha-6-mannosyltransferase (EC 2.4.1.257), encoded by V3C99_012156 or V3C99_016053.
- G00005 + GDP-mannose => G10526 + GDP + H+ in the cytosol. GDP-mannose:glycolipid 1,2-alpha-D-mannosyltransferase (EC 2.4.1.131), encoded by V3C99_002548.
- G10526 + GDP-mannose => G00006 + GDP + H+ in the cytosol. GDP-mannose:glycolipid 1,2-alpha-D-mannosyltransferase (EC 2.4.1.131), encoded by V3C99_002548.
- dolichyl-phosphate + GDP-mannose => dolichyl-phosphate-D-mannose + GDP in the cytosol. GDPmannose:dolichyl-phosphate O-beta-D-mannosyltransferase (EC 2.4.1.83), encoded by V3C99_008972 or V3C99_015632.
- dolichyl-phosphate + UDP-glucose => UDP + dolichyl-D-glucosyl-phosphate in the cytosol. UDPglucose:Dolichyl-Phosphate Beta-D-Glucosyltransferase (Liver) (EC 2.4.1.117), encoded by V3C99_014324. PMID 8280060.
- dolichyl-D-glucosyl-phosphate [cytosol] => dolichyl-D-glucosyl-phosphate [endoplasmic reticulum]. Dolichyl Beta-D-Glucosyl Phosphate Flippase (Liver), no gene assigned. PMID 12137737.
- dolichyl-D-glucosyl-phosphate + G00007 => dolichyl-phosphate + G10598 + H+ in the endoplasmic reticulum. dolichyl beta-D-glucosyl phosphate:D-Man-alpha-(1->2)-D-Man-alpha-(1->2)-D-Man-alpha-(1->3)-[D-Man-alpha-(1->2)-D-Man-alpha-(1->3)-[D-Man-alpha-(1->2)-D-Man-alpha-(1->6)]-D-Man-alpha-(1->6)]-D-Man-beta-(1->4)-D-GlcNAc-beta-(1->4)-D-GlcNAc-diphosphodolichol alpha-1,3-glucosyltransferase (EC 2.4.1.267), encoded by V3C99_009212.
- dolichyl-phosphate + H2O => dolichol + Pi in the endoplasmic reticulum. MAR07261 (EC 2.4.1.256), encoded by V3C99_003241.
- dolichol [endoplasmic reticulum] <=> dolichol [cytosol]. Dolichol Diffusion, Human (Uterus) (EC 3.6.1.43), no gene assigned.
- dolichyl-phosphate + UDP-glucose => dolichyl-D-glucosyl-phosphate + UDP in the endoplasmic reticulum. UDPglucose:dolichyl-phosphate beta-D-glucosyltransferase (EC 2.4.1.117), encoded by V3C99_014324.
- dolichyl-D-glucosyl-phosphate + G10598 => dolichyl-phosphate + G10599 + H+ in the endoplasmic reticulum. dolichyl beta-D-glucosyl phosphate:D-Glc-alpha-(1->3)-D-Man-alpha-(1->2)-D-Man-alpha-(1->2)-D-Man-alpha-(1->3)-[D-Man-alpha-(1->2)-D-Man-alpha-(1->3)-[D-Man-alpha-(1->2)-D-Man-alpha-(1->6)]-D-Man-alpha-(1->6)]-D-Man-beta-(1->4)-D-GlcNAc-beta-(1->4)-D-GlcNAc-diphosphodolichol alpha-1,3-glucosyltransferase (EC 2.4.1.265), encoded by V3C99_013592.
- dolichyl-D-glucosyl-phosphate + G10599 => (Glc)3 (GlcNAc)2 (Man)9 (PP-Dol)1 + dolichyl-phosphate + H+ in the endoplasmic reticulum. dolichyl beta-D-glucosyl phosphate:D-Glc-alpha-(1->3)-D-Glc-alpha-(1->3)-D-Man-alpha-(1->2)-D-Man-alpha-(1->2)-D-Man-alpha-(1->3)-[D-Man-alpha-(1->2)-D-Man-alpha-(1->3)-[D-Man-alpha-(1->2)-D-Man-alpha-(1->6)]-D-Man-alpha-(1->6)]-D-Man-beta-(1->4)-D-GlcNAc-beta-(1->4)-D-GlcNAc-diphosphodolichol alpha-1,2-glucosyltransferase (EC 2.4.1.256), encoded by V3C99_003241 or V3C99_013592.
- (Glc)3 (GlcNAc)2 (Man)9 (PP-Dol)1 + [protein]-L-asparagine => (alpha-D-Glucosyl)3-(alpha-D-mannosyl)8-beta-D-mannosyl-diacetylchitobiosyl-L-asparagine (protein) + dolichyl-diphosphate + H+ in the endoplasmic reticulum. MAR07285 (EC 2.4.99.18), encoded by ((V3C99_004771 or V3C99_019066) and V3C99_005438 and V3C99_009481 and V3C99_012330) or ((V3C99_004771 or V3C99_019066) and V3C99_001596 and V3C99_002119 and V3C99_005438 and V3C99_009481 and V3C99_012330).
- (alpha-D-Glucosyl)3-(alpha-D-mannosyl)8-beta-D-mannosyl-diacetylchitobiosyl-L-asparagine (protein) + H2O => (alpha-D-Glucosyl)2-(alpha-D-mannosyl)8-beta-D-mannosyl-diacetylchitobiosyl-L-asparagine (protein) + glucose in the endoplasmic reticulum. MAR07286 (EC 3.2.1.106), encoded by V3C99_008432.
- dolichyl-D-glucosyl-phosphate + H2O => dolichyl-phosphate + glucose + H+ in the endoplasmic reticulum. MAR08692, no gene assigned.
- dolichyl-phosphate-D-mannose + G00006 => dolichyl-phosphate + G10595 + H+ in the endoplasmic reticulum. MAR07274 (EC 2.4.1.258), encoded by V3C99_010940.
- dolichyl-phosphate-D-mannose + G10595 => dolichyl-phosphate + G10596 + H+ in the endoplasmic reticulum. MAR07275 (EC 2.4.1.259), encoded by V3C99_008972 or V3C99_011823.
- dolichyl-phosphate-D-mannose + G10596 => dolichyl-phosphate + G10597 + H+ in the endoplasmic reticulum. MAR07276 (EC 2.4.1.260), encoded by V3C99_010940 or V3C99_015632.
- dolichyl-phosphate-D-mannose + G10597 => dolichyl-phosphate + G00007 + H+ in the endoplasmic reticulum. MAR07277 (EC 2.4.1.261), encoded by V3C99_011823.
- (alpha-D-Glucosyl)-(alpha-D-mannosyl)8-beta-D-mannosyl-diacetylchitobiosyl-L-asparagine (protein) + H2O => glucosyl-(alpha-D-mannosyl)7-beta-D-mannosyl-diacetylchitobiosyl-L-asparagine, isoform C (protein) + mannose in the endoplasmic reticulum. MAR07288, no gene assigned.
- glucosyl-(alpha-D-mannosyl)7-beta-D-mannosyl-diacetylchitobiosyl-L-asparagine, isoform C (protein) + H2O => glucosyl-(alpha-D-mannosyl)6-beta-D-mannosyl-diacetylchitobiosyl-L-asparagine (protein) + mannose in the endoplasmic reticulum. MAR07291 (EC 3.2.1.113), encoded by V3C99_003659 or V3C99_015526.
- (alpha-D-Glucosyl)-(alpha-D-mannosyl)8-beta-D-mannosyl-diacetylchitobiosyl-L-asparagine (protein) + H2O => glucosyl-(alpha-D-mannosyl)7-beta-D-mannosyl-diacetylchitobiosyl-L-asparagine, isoform B (protein) + mannose in the endoplasmic reticulum. MAR07289 (EC 3.2.1.113), encoded by V3C99_003659 or V3C99_015526.
- glucosyl-(alpha-D-mannosyl)7-beta-D-mannosyl-diacetylchitobiosyl-L-asparagine, isoform B (protein) + H2O => glucosyl-(alpha-D-mannosyl)6-beta-D-mannosyl-diacetylchitobiosyl-L-asparagine (protein) + mannose in the endoplasmic reticulum. MAR07292, no gene assigned.
- (alpha-D-Glucosyl)-(alpha-D-mannosyl)8-beta-D-mannosyl-diacetylchitobiosyl-L-asparagine (protein) + H2O => (alpha-D-mannosyl)8-beta-D-mannosyl-diacetylchitobiosyl-L-asparagine (protein) + glucose in the endoplasmic reticulum. MAR07290, no gene assigned.
- (alpha-D-mannosyl)8-beta-D-mannosyl-diacetylchitobiosyl-L-asparagine (protein) + H2O => (alpha-D-mannosyl)7-beta-D-mannosyl-diacetylchitobiosyl-L-asparagine, isoform B (protein) + mannose in the endoplasmic reticulum. MAR07293 (EC 3.2.1.113), encoded by V3C99_003659 or V3C99_015526.
- (alpha-D-Glucosyl)3-(alpha-D-mannosyl)8-beta-D-mannosyl-diacetylchitobiosyl-L-asparagine (protein) + 4 H2O => (alpha-D-mannosyl)7-beta-D-mannosyl-diacetylchitobiosyl-L-asparagine, isoform A (protein) + 3 glucose + mannose in the Golgi apparatus. MAR07301, no gene assigned.
- (alpha-D-mannosyl)7-beta-D-mannosyl-diacetylchitobiosyl-L-asparagine, isoform A (protein) + H2O => (alpha-D-mannosyl)6-beta-D-mannosyl-diacetylchitobiosyl-L-asparagine (protein) (A) + mannose in the Golgi apparatus. MAR07310 (EC 3.2.1.113), encoded by V3C99_003659 or V3C99_015526.
- (alpha-D-mannosyl)6-beta-D-mannosyl-diacetylchitobiosyl-L-asparagine (protein) (A) + H2O => (alpha-D-mannosyl)5-beta-D-mannosyl-diacetylchitobiosyl-L-asparagine (protein) (C) + mannose in the Golgi apparatus. MAR07315 (EC 3.2.1.113), encoded by V3C99_003659 or V3C99_015526.
- (alpha-D-mannosyl)5-beta-D-mannosyl-diacetylchitobiosyl-L-asparagine (protein) (C) + H2O => (alpha-D-mannosyl)4-beta-D-mannosyl-diacetylchitobiosyl-L-asparagine (protein) + mannose in the Golgi apparatus. MAR07320 (EC 3.2.1.113), encoded by V3C99_003659 or V3C99_015526.
- (alpha-D-mannosyl)4-beta-D-mannosyl-diacetylchitobiosyl-L-asparagine (protein) + UDP-N-acetylglucosamine => H+ + nm4masn + UDP in the Golgi apparatus. MAR07323 (EC 2.4.1.101), encoded by V3C99_005112.
- 2 H2O + nm4masn => 2 mannose + nm2masn in the Golgi apparatus. MAR07324 (EC 3.2.1.114), encoded by V3C99_000685.
- nm2masn + UDP-N-acetylglucosamine => H+ + n2m2masn + UDP in the Golgi apparatus. MAR07325 (EC 2.4.1.143), encoded by V3C99_006797.
- GDP-L-fucose + n2m2masn => fn2m2masn + GDP + H+ in the Golgi apparatus. MAR07332 (EC 2.4.1.68), encoded by V3C99_015780.
- fn2m2masn + 2 UDP-galactose => 2 H+ + l2fn2m2masn + 2 UDP in the Golgi apparatus. MAR07333 (EC 2.4.1.38), encoded by V3C99_016014 or V3C99_016015 or V3C99_016016.
- (alpha-D-mannosyl)7-beta-D-mannosyl-diacetylchitobiosyl-L-asparagine, isoform A (protein) + H2O => (alpha-D-mannosyl)6-beta-D-mannosyl-diacetylchitobiosyl-L-asparagine (protein) (C) + mannose in the Golgi apparatus. MAR07313 (EC 3.2.1.113), encoded by V3C99_003659 or V3C99_015526.
- (alpha-D-mannosyl)6-beta-D-mannosyl-diacetylchitobiosyl-L-asparagine (protein) (C) + H2O => (alpha-D-mannosyl)5-beta-D-mannosyl-diacetylchitobiosyl-L-asparagine (protein) (C) + mannose in the Golgi apparatus. MAR07319 (EC 3.2.1.113), encoded by V3C99_003659 or V3C99_015526.
- (alpha-D-Glucosyl)2-(alpha-D-mannosyl)8-beta-D-mannosyl-diacetylchitobiosyl-L-asparagine (protein) + 3 H2O => (alpha-D-mannosyl)7-beta-D-mannosyl-diacetylchitobiosyl-L-asparagine, isoform A (protein) + 2 glucose + mannose in the Golgi apparatus. MAR07302, no gene assigned.
- (alpha-D-Glucosyl)-(alpha-D-mannosyl)8-beta-D-mannosyl-diacetylchitobiosyl-L-asparagine (protein) + 2 H2O => (alpha-D-mannosyl)7-beta-D-mannosyl-diacetylchitobiosyl-L-asparagine, isoform A (protein) + glucose + mannose in the Golgi apparatus. MAR07303, no gene assigned.
- glucosyl-(alpha-D-mannosyl)7-beta-D-mannosyl-diacetylchitobiosyl-L-asparagine, isoform C (protein) + 2 H2O => (alpha-D-mannosyl)6-beta-D-mannosyl-diacetylchitobiosyl-L-asparagine (protein) (C) + glucose + mannose in the Golgi apparatus. MAR07304, no gene assigned.
- glucosyl-(alpha-D-mannosyl)7-beta-D-mannosyl-diacetylchitobiosyl-L-asparagine, isoform B (protein) + 2 H2O => (alpha-D-mannosyl)6-beta-D-mannosyl-diacetylchitobiosyl-L-asparagine (protein) (B2) + glucose + mannose in the Golgi apparatus. MAR07305, no gene assigned.
- (alpha-D-mannosyl)6-beta-D-mannosyl-diacetylchitobiosyl-L-asparagine (protein) (B2) + H2O => (alpha-D-mannosyl)5-beta-D-mannosyl-diacetylchitobiosyl-L-asparagine (protein) (B1) + mannose in the Golgi apparatus. MAR07317 (EC 3.2.1.113), encoded by V3C99_003659 or V3C99_015526.
- (alpha-D-mannosyl)5-beta-D-mannosyl-diacetylchitobiosyl-L-asparagine (protein) (B1) + H2O => (alpha-D-mannosyl)4-beta-D-mannosyl-diacetylchitobiosyl-L-asparagine (protein) + mannose in the Golgi apparatus. MAR07321 (EC 3.2.1.113), encoded by V3C99_003659 or V3C99_015526.
- (alpha-D-mannosyl)6-beta-D-mannosyl-diacetylchitobiosyl-L-asparagine (protein) (B2) + H2O => (alpha-D-mannosyl)5-beta-D-mannosyl-diacetylchitobiosyl-L-asparagine (protein) (B2) + mannose in the Golgi apparatus. MAR07318 (EC 3.2.1.113), encoded by V3C99_003659 or V3C99_015526.
- (alpha-D-mannosyl)5-beta-D-mannosyl-diacetylchitobiosyl-L-asparagine (protein) (B2) + H2O => (alpha-D-mannosyl)4-beta-D-mannosyl-diacetylchitobiosyl-L-asparagine (protein) + mannose in the Golgi apparatus. MAR07322 (EC 3.2.1.113), encoded by V3C99_003659 or V3C99_015526.
- glucosyl-(alpha-D-mannosyl)6-beta-D-mannosyl-diacetylchitobiosyl-L-asparagine (protein) + 2 H2O => (alpha-D-mannosyl)5-beta-D-mannosyl-diacetylchitobiosyl-L-asparagine (protein) (B1) + glucose + mannose in the Golgi apparatus. MAR07306, no gene assigned.
- (alpha-D-mannosyl)8-beta-D-mannosyl-diacetylchitobiosyl-L-asparagine (protein) + H2O => (alpha-D-mannosyl)7-beta-D-mannosyl-diacetylchitobiosyl-L-asparagine, isoform A (protein) + mannose in the Golgi apparatus. MAR07308 (EC 3.2.1.113), encoded by V3C99_003659 or V3C99_015526.
- (alpha-D-mannosyl)8-beta-D-mannosyl-diacetylchitobiosyl-L-asparagine (protein) + H2O => (alpha-D-mannosyl)7-beta-D-mannosyl-diacetylchitobiosyl-L-asparagine, isoform C (protein) + mannose in the Golgi apparatus. MAR07309 (EC 3.2.1.113), encoded by V3C99_003659 or V3C99_015526.
- (alpha-D-mannosyl)7-beta-D-mannosyl-diacetylchitobiosyl-L-asparagine, isoform C (protein) + H2O => (alpha-D-mannosyl)6-beta-D-mannosyl-diacetylchitobiosyl-L-asparagine (protein) (C) + mannose in the Golgi apparatus. MAR07314 (EC 3.2.1.113), encoded by V3C99_003659 or V3C99_015526.
- (alpha-D-mannosyl)7-beta-D-mannosyl-diacetylchitobiosyl-L-asparagine, isoform B (protein) + H2O => (alpha-D-mannosyl)6-beta-D-mannosyl-diacetylchitobiosyl-L-asparagine (protein) (B1) + mannose in the Golgi apparatus. MAR07311 (EC 3.2.1.113), encoded by V3C99_003659 or V3C99_015526.
- (alpha-D-mannosyl)6-beta-D-mannosyl-diacetylchitobiosyl-L-asparagine (protein) (B1) + H2O => (alpha-D-mannosyl)5-beta-D-mannosyl-diacetylchitobiosyl-L-asparagine (protein) (B1) + mannose in the Golgi apparatus. MAR07316 (EC 3.2.1.113), encoded by V3C99_003659 or V3C99_015526.
- (alpha-D-mannosyl)7-beta-D-mannosyl-diacetylchitobiosyl-L-asparagine, isoform B (protein) + H2O => (alpha-D-mannosyl)6-beta-D-mannosyl-diacetylchitobiosyl-L-asparagine (protein) (B2) + mannose in the Golgi apparatus. MAR07312 (EC 3.2.1.113), encoded by V3C99_003659 or V3C99_015526.
- G00020 + UDP-N-acetylglucosamine => G00021 + H+ + UDP in the Golgi apparatus. MAR07328 (EC 2.4.1.155), encoded by V3C99_005916.
- H2O + PA6 => 6-deoxy-L-galactose + de-Fuc form of PA6 in the extracellular. MAR07580 (EC 3.2.1.51), encoded by V3C99_017557.
- H2O + PA6 => 6-deoxy-L-galactose + de-Fuc form of PA6 in the lysosome. MAR07582 (EC 3.2.1.51), encoded by V3C99_017557.
- de-Fuc form of PA6 + H2O => [protein]-L-asparagine + de-Fuc form of PA6 (wo peptide linkage) in the lysosome. MAR07574 (EC 3.5.1.26), encoded by V3C99_005617.
- de-Fuc form of PA6 (wo peptide linkage) + H2O => de-Fuc, GlcNAc removed PA6 (wo peptide linkage) + N-acetylglucosamine in the lysosome. MAR07575 (EC 3.2.1.96), encoded by V3C99_002729.
- de-Fuc, GlcNAc removed PA6 (wo peptide linkage) + 2 H2O => l2n2m2mn + 2 N-acetylneuraminate in the lysosome. MAR07576 (EC 3.4.16.5, 3.2.1.18, 3.2.1.23), encoded by V3C99_011654 or V3C99_011661 or V3C99_011669 or V3C99_016630.
- 2 H2O + l2n2m2mn => 2 galactose + n2m2mn in the lysosome. MAR07577 (EC 3.1.6.4, 3.2.1.18, 3.2.1.23, 3.4.16.5), encoded by (V3C99_011654 or V3C99_011661 or V3C99_011669) and (V3C99_011419 or V3C99_014604 or V3C99_014609) and V3C99_016630.
- 2 H2O + n2m2mn => (alpha-D-mannosyl)2-beta-D-mannosyl-N-acetylglucosamine + 2 N-acetylglucosamine in the lysosome. MAR07578 (EC 3.2.1.52), encoded by V3C99_002335 or V3C99_014236 or V3C99_014237 or V3C99_016309.
- (alpha-D-mannosyl)2-beta-D-mannosyl-N-acetylglucosamine + 2 H2O => beta-1,4-mannose-N-acetylglucosamine + 2 mannose in the lysosome. MAR07428 (EC 3.2.1.24), encoded by V3C99_008494.
- beta-1,4-mannose-N-acetylglucosamine + H2O => mannose + N-acetylglucosamine in the lysosome. MAR07429 (EC 3.2.1.25), encoded by V3C99_001632.
- H2O + n2m2nmasn => [protein]-L-asparagine + n2m2nm in the lysosome. MAR07585 (EC 3.5.1.26), encoded by V3C99_005617.
- H2O + n2m2nm => n2m2nmn + N-acetylglucosamine in the lysosome. MAR07586, encoded by V3C99_002729.
- 3 H2O + n2m2nmn => (alpha-D-mannosyl)2-beta-D-mannosyl-N-acetylglucosamine + 3 N-acetylglucosamine in the lysosome. MAR07587 (EC 3.2.1.52), encoded by V3C99_002335 or V3C99_014236 or V3C99_014237 or V3C99_016309.
- n3m2masn + UDP-N-acetylglucosamine => H+ + n4m2masn + UDP in the Golgi apparatus. MAR08694 (EC 2.4.1.155), encoded by V3C99_005916.
- n4m2masn + UDP-N-acetylglucosamine => H+ + n5m2masn + UDP in the Golgi apparatus. MAR08695, no gene assigned.
- H2O + de-Fuc form of PA6 (wo peptide linkage) => N-acetylglucosamine + de-Fuc, GlcNAc removed PA6 (wo peptide linkage) in the cytosol. Endo-Beta-N-Acetylglucosaminidase (EC 3.2.1.96), encoded by V3C99_002729. PMID 12114544.
- H2O + n2m2nm => N-acetylglucosamine + n2m2nmn in the cytosol. Endo-Beta-N-Acetylglucosaminidase (EC 3.2.1.96), encoded by V3C99_002729. PMID 12114544.
- (alpha-D-Glucosyl)-(alpha-D-mannosyl)8-beta-D-mannosyl-diacetylchitobiosyl-L-asparagine (protein) + H2O => (alpha-D-mannosyl)7-beta-D-mannosyl-diacetylchitobiosyl-L-asparagine, isoform A (protein) + Glucose-1,3-Mannose Oligosaccharide in the Golgi apparatus. Endomannosidase (Glc1Man-Producing), Golgi Apparatus, no gene assigned. PMID 11007802, 12770767.
- (alpha-D-Glucosyl)2-(alpha-D-mannosyl)8-beta-D-mannosyl-diacetylchitobiosyl-L-asparagine (protein) + H2O => (alpha-D-mannosyl)7-beta-D-mannosyl-diacetylchitobiosyl-L-asparagine, isoform A (protein) + (2)[Glucose-1,3]-Mannose Oligosaccharide in the Golgi apparatus. Endomannosidase (Glc2Man-Producing), Golgi Apparatus (EC 3.2.1.96), no gene assigned. PMID 11007802, 12770767.
- (alpha-D-Glucosyl)3-(alpha-D-mannosyl)8-beta-D-mannosyl-diacetylchitobiosyl-L-asparagine (protein) + H2O => (alpha-D-mannosyl)7-beta-D-mannosyl-diacetylchitobiosyl-L-asparagine, isoform A (protein) + Glucose-1,2-(2)[Glucose-1,3]-Mannose Oligosaccharide in the Golgi apparatus. Endomannosidase (Glc3Man-Producing), Golgi Apparatus (EC 3.2.1.96), no gene assigned. PMID 11007802, 12770767.
- glucosyl-(alpha-D-mannosyl)7-beta-D-mannosyl-diacetylchitobiosyl-L-asparagine, isoform C (protein) + H2O => (alpha-D-mannosyl)6-beta-D-mannosyl-diacetylchitobiosyl-L-asparagine (protein) (C) + Glucose-1,3-Mannose Oligosaccharide in the Golgi apparatus. Endomannosidase (M6Masnc-Producing), Golgi Apparatus (EC 3.2.1.96), no gene assigned. PMID 11007802.
- glucosyl-(alpha-D-mannosyl)7-beta-D-mannosyl-diacetylchitobiosyl-L-asparagine, isoform B (protein) + H2O => (alpha-D-mannosyl)6-beta-D-mannosyl-diacetylchitobiosyl-L-asparagine (protein) (B2) + Glucose-1,3-Mannose Oligosaccharide in the Golgi apparatus. Endomannosidase (M6Masnb2-Producing), Golgi Apparatus (EC 3.2.1.96), no gene assigned.
- glucosyl-(alpha-D-mannosyl)6-beta-D-mannosyl-diacetylchitobiosyl-L-asparagine (protein) + H2O => (alpha-D-mannosyl)5-beta-D-mannosyl-diacetylchitobiosyl-L-asparagine (protein) (B1) + Glucose-1,3-Mannose Oligosaccharide in the Golgi apparatus. Endomannosidase (M5Masnb1-Producing), Golgi Apparatus (EC 3.2.1.96), no gene assigned.
- farnesyl-PP + isopentenyl-pPP => PPi + trans,trans,cis-geranyl-geranyl-pp in the cytosol. Farnesyltranstransferase (Trans, Trans, Cis-Geranylgeranyl Diphosphate-Generating) (EC 6.3.2.17), no gene assigned.
- 2-2-N-linked-Glycan + GDP-L-fucose => H+ + N4-N-ACETYL-BETA-D-GLUCOSAMINYL-F + GDP in the endoplasmic reticulum. MAR15036 (EC 2.4.1.214), encoded by V3C99_010696. PMID 15364955.

Subsystem: N-glycan metabolism